# Riboflavin metabolism - Corynebacterium canis
KEGG pathway ccaw00740
Organism: Corynebacterium canis (Prokaryotes > Bacteria > Actinomycetota > Corynebacterium)
Derived from the reference map by orthology, which does not show that the pathway is active here.
Class: Metabolism > Metabolism of cofactors and vitamins

Riboflavin biosynthesis, plants and bacteria, GTP => riboflavin/FMN/FAD (module M00125, partly present)
Step 1: GTP => 2,5-Diamino-6-(5-phospho-D-ribosylamino)pyrimidin-4(3H)-one. GTP + 4 H2O <=> Formate + 2,5-Diamino-6-(5-phospho-D-ribosylamino)pyrimidin-4(3H)-one + 2 Orthophosphate (R00425, EC 3.5.4.25). Catalysed by 3,4-dihydroxy 2-butanone 4-phosphate synthase / GTP cyclohydrolase II: ribBA (CCANI_07650).
Step 2: 2,5-Diamino-6-(5-phospho-D-ribosylamino)pyrimidin-4(3H)-one => 5-Amino-6-(5'-phosphoribosylamino)uracil. 2,5-Diamino-6-(5-phospho-D-ribosylamino)pyrimidin-4(3H)-one + H2O <=> 5-Amino-6-(5'-phosphoribosylamino)uracil + Ammonia (R03459, EC 3.5.4.26). Catalysed by diaminohydroxyphosphoribosylaminopyrimidine deaminase / 5-amino-6-(5-phosphoribosylamino)uracil reductase: ribD (CCANI_07660).
Step 3: 5-Amino-6-(5'-phosphoribosylamino)uracil => 5-Amino-6-(5'-phospho-D-ribitylamino)uracil. 5-Amino-6-(5'-phospho-D-ribitylamino)uracil + NADP+ <=> 5-Amino-6-(5'-phosphoribosylamino)uracil + NADPH + H+ (R03458, EC 1.1.1.193). Catalysed by diaminohydroxyphosphoribosylaminopyrimidine deaminase / 5-amino-6-(5-phosphoribosylamino)uracil reductase: ribD.
Step 4: 5-Amino-6-(5'-phospho-D-ribitylamino)uracil => 5-Amino-6-(1-D-ribitylamino)uracil. Reaction R07280. No gene is listed for this step.
Step 5: New starting compound: D-Ribulose 5-phosphate => L-3,4-Dihydroxybutan-2-one 4-phosphate. D-Ribulose 5-phosphate <=> L-3,4-Dihydroxybutan-2-one 4-phosphate + Formate (R07281, EC 4.1.99.12). Catalysed by 3,4-dihydroxy 2-butanone 4-phosphate synthase / GTP cyclohydrolase II: ribBA.
Step 6: 5-Amino-6-(1-D-ribitylamino)uracil + L-3,4-Dihydroxybutan-2-one 4-phosphate => 6,7-Dimethyl-8-(D-ribityl)lumazine. 5-Amino-6-(1-D-ribitylamino)uracil + L-3,4-Dihydroxybutan-2-one 4-phosphate <=> 6,7-Dimethyl-8-(D-ribityl)lumazine + 2 H2O + Orthophosphate (R04457, EC 2.5.1.78). Catalysed by 6,7-dimethyl-8-ribityllumazine synthase: ribH (CCANI_07645).
Step 7: 6,7-Dimethyl-8-(D-ribityl)lumazine => Riboflavin. 2 6,7-Dimethyl-8-(D-ribityl)lumazine <=> Riboflavin + 5-Amino-6-(1-D-ribitylamino)uracil (R00066, EC 2.5.1.9). Catalysed by riboflavin synthase: ribE (CCANI_07655).
Step 8: Riboflavin => FMN. ATP + Riboflavin <=> ADP + FMN (R00549, EC 2.7.1.26). Catalysed by riboflavin kinase / FMN adenylyltransferase: ribF (CCANI_08665).
Step 9: FMN => FAD. ATP + FMN <=> Diphosphate + FAD (R00161, EC 2.7.7.2). Catalysed by riboflavin kinase / FMN adenylyltransferase: ribF.

Further reactions
- Reduced FMN => Dimethylbenzimidazole. Reduced FMN + Oxygen <=> Dimethylbenzimidazole + D-Erythrose 4-phosphate + H2O (R09083, EC 1.13.11.79). Catalysed by 5,6-dimethylbenzimidazole synthase: bluB (CCANI_11825).
- FMN => Reduced FMN. Reduced FMN + NADP+ <=> FMN + NADPH + H+ (R05706, EC 1.5.1.38). Catalysed by FMN reductase: ssuE (CCANI_06065).
